Sulfur metabolism - Sphingobium yanoikuyae
KEGG pathway sya00920
Organism: Sphingobium yanoikuyae (Prokaryotes > Bacteria > Alphaproteobacteria > Sphingobium)
The steps and any description are KEGG's general ones. This genome's genes are matched to them by orthology.
Class: Metabolism > Energy metabolism

Assimilatory sulfate reduction, sulfate => H2S (module M00176, complete in this genome)
Step 1: Sulfate <=> Adenylyl sulfate. ATP + Sulfate <=> Diphosphate + Adenylyl sulfate (R00529, EC 2.7.7.4). Catalysed by bifunctional enzyme CysN/CysC: A6768_12060, A6768_20365, A6768_20570; sulfate adenylyltransferase subunit 2: A6768_12055, A6768_20360, A6768_20565.
Step 2: Adenylyl sulfate => 3'-Phosphoadenylyl sulfate. ATP + Adenylyl sulfate <=> ADP + 3'-Phosphoadenylyl sulfate (R00509, EC 2.7.1.25). Catalysed by bifunctional enzyme CysN/CysC: A6768_12060, A6768_20365, A6768_20570.
Step 3: 3'-Phosphoadenylyl sulfate => Sulfite. Thioredoxin + 3'-Phosphoadenylyl sulfate <=> Thioredoxin disulfide + Sulfite + Adenosine 3',5'-bisphosphate (R02021, EC 1.8.4.8). Catalysed by phosphoadenosine phosphosulfate reductase: A6768_05495.
Step 4: Sulfite <=> Hydrogen sulfide. Hydrogen sulfide + 3 NADP+ + 3 H2O <=> Sulfite + 3 NADPH + 3 H+ (R00858, EC 1.8.1.2). Catalysed by sulfite reductase (NADPH) flavoprotein alpha-component: A6768_00660; sulfite reductase (NADPH) hemoprotein beta-component: A6768_05505.

Cysteine biosynthesis, serine => cysteine (module M00021, complete in this genome)
Step 1: L-Serine => O-Acetyl-L-serine. L-Serine + Acetyl-CoA <=> O-Acetyl-L-serine + CoA (R00586, EC 2.3.1.30). Catalysed by serine O-acetyltransferase: A6768_02205, A6768_06165, A6768_25005.
Step 2: O-Acetyl-L-serine + Hydrogen sulfide => L-Cysteine. O-Acetyl-L-serine + Hydrogen sulfide <=> L-Cysteine + Acetate (R00897, EC 2.5.1.47). Catalysed by cysteine synthase: A6768_15085, cysK (A6768_17670).

Further reactions
- 3-(Methylthio)propanoyl-CoA => 3-(Methylthio)acryloyl-CoA. 3-(Methylthio)propanoyl-CoA + Acceptor <=> 3-(Methylthio)acryloyl-CoA + Reduced acceptor (R11130, EC 1.3.99.41). Catalysed by 3-(methylsulfanyl)propanoyl-CoA dehydrogenase: A6768_14120, A6768_25360.
- Thiosulfate => Sulfate. Thiosulfate + 5 H2O + 8 Ferricytochrome c <=> 2 Sulfate + 8 Ferrocytochrome c + 10 H+ (R10151). Catalysed by sulfur-oxidizing protein SoxY: A6768_15545.
- 3'-Phosphoadenylyl sulfate => Adenylyl sulfate. 3'-Phosphoadenylyl sulfate + H2O <=> Adenylyl sulfate + Orthophosphate (R00508, EC 3.1.3.7). Catalysed by 3'(2'), 5'-bisphosphate nucleotidase: A6768_12065, A6768_20370, A6768_20575.
- O-Succinyl-L-homoserine + Hydrogen sulfide => Succinate + L-Homocysteine. O-Succinyl-L-homoserine + Hydrogen sulfide <=> L-Homocysteine + Succinate (R01288, EC 2.5.1.-). Catalysed by O-succinylhomoserine sulfhydrylase: A6768_09635.
- Thiosulfate => Sulfite. Thiosulfate + Cyanide ion <=> Sulfite + Thiocyanate (R01931, EC 2.8.1.1). Catalysed by thiosulfate/3-mercaptopyruvate sulfurtransferase: sseA (A6768_24630).
- L-Homoserine => O-Succinyl-L-homoserine. Succinyl-CoA + L-Homoserine <=> CoA + O-Succinyl-L-homoserine (R01777, EC 2.3.1.46). Catalysed by homoserine O-acetyltransferase/O-succinyltransferase: A6768_06475, A6768_18550; homoserine O-succinyltransferase/O-acetyltransferase: A6768_04735.
- Alkanesulfonate => Sulfite. Alkanesulfonate + Reduced FMN + Oxygen <=> Aldehyde + FMN + Sulfite + H2O (R07210, EC 1.14.14.5). Catalysed by FMN reductase: A6768_07035; alkanesulfonate monooxygenase: A6768_10335.
- Methanesulfonic acid => Sulfite. Methanesulfonic acid + Reduced FMN + Oxygen <=> FMN + Sulfite + H2O + Formaldehyde (R10206, EC 1.14.14.34, 1.14.14.5). Catalysed by FMN reductase: A6768_07035; alkanesulfonate monooxygenase: A6768_10335.

Other genes on the map
- A6768_04905: aliphatic sulfonate ABC transporter substrate-binding protein [K15553]
- A6768_10330: aliphatic sulfonate ABC transporter substrate-binding protein [K15553]
- A6768_10375: aliphatic sulfonate ABC transporter substrate-binding protein [K15553]
- A6768_10355: ABC transporter permease [K15554]
- A6768_10350: sulfonate ABC transporter ATP-binding protein [K15555; EC 7.6.2.14]

Modules complete in this genome
- Cysteine biosynthesis, serine => cysteine (M00021)
- Assimilatory sulfate reduction, sulfate => H2S (M00176)
